Organism: Desulfatibacillum aliphaticivorans AK-1, genome GCF_000021905.1 (Thermodesulfobacteriota); 2 of 4 orthologous groups of one pathway present.

- FhaC, Two-partner (type Vb) secretion system  protein, HlyB/FhaC/ShlB/HecB family (COG2831): DALK_RS01950 (WP_012609520.1, 585 aa), DALK_RS11890 (WP_015947065.1, 585 aa)
- TamB, Autotransporter translocation and assembly protein TamB (COG2911): DALK_RS16500 (WP_015947946.1, 1309 aa)
Not found in this genome: Hia (COG5295), EstA (COG5571)

Pathway or system: Type V secretion system.
